betulinate biosynthesis

Organism: Kalanchoe fedtschenkoi
Source: KfedtschenkoiCyc enzyme list, placed on PMN pathways by enzyme name (computationally predicted pathway/genome database)

Reaction steps:
1. lupeol + NADPH + dioxygen + H+ => betulin + NADP+ + H2O (EC 1.14.13; RXN-13497)
   enzyme: beta-amyrin 28-monooxygenase, encoded by Kaladp0095s0547, Kaladp0024s0848, Kaladp0037s0230, Kaladp0060s0496, Kaladp0027s0085, Kaladp0027s0086, Kaladp0964s0009, Kaladp0044s0095
2. betulin + NADPH + H+ + dioxygen => betulinic aldehyde + NADP+ + 2 H2O (EC 1.14.19; RXN-13498)
   enzyme: beta-amyrin 28-monooxygenase, encoded by Kaladp0095s0547, Kaladp0024s0848, Kaladp0037s0230, Kaladp0060s0496, Kaladp0027s0085, Kaladp0027s0086, Kaladp0964s0009, Kaladp0044s0095
3. betulinic aldehyde + NADPH + dioxygen => betulinate + NADP+ + H2O (EC 1.14.13; RXN-13499)
   enzyme: beta-amyrin 28-monooxygenase, encoded by Kaladp0095s0547, Kaladp0024s0848, Kaladp0037s0230, Kaladp0060s0496, Kaladp0027s0085, Kaladp0027s0086, Kaladp0964s0009, Kaladp0044s0095

Genes (8): Kaladp0095s0547, Kaladp0024s0848, Kaladp0037s0230, Kaladp0060s0496, Kaladp0027s0085, Kaladp0027s0086, Kaladp0964s0009, Kaladp0044s0095

Identifier: PWY-7067
Pathway class: Triterpenoid Biosynthesis
Linked pathways: lupeol -> lupeol biosynthesis
Evidence in the reference record: computational

Summary (from the reference record of this pathway):
Betulinate is a hydroxyl pentacyclic triterpenoic acid that occurs naturally in many plants. As many other triterpenoids betulinate (betulinic acid) has been reported to exhibit a variety of pharmacological effects such as cytotoxic activity [PMID 18835348], activation of insulin secretion in pancreatic β-cells [PMID 14733500], anti-human immunodeficiency virus (HIV) activities [PMID 19520182] and antitumor activity [PMID 20075711] by inducing apoptosis in tumor cells [PMID 15802021]. The cyclization of 2,3-oxidosqualene to form lupeol in this pathway is catalyzed by a oxidosqualene cyclase (lupeol synthase) (see lupeol biosynthesis). A microsomal cytochrome P450-dependent oxidase (CYP716A12) catalyzes a series of oxidation reactions at C-28 of the lupeol backbone which results in the formation of betulinate through the intermediates betulin and probably betulinic aldehyde. The multifunctional lupeol 28-oxidase (CYP716A12) was not only able to carry out the three sequential oxidation steps from lupeol towards betulinate but was also found to catalyze the three-step-oxidation of both α-amyrin to form ursolate (acting as α-amyrin 28-oxidase, see ursolate biosynthesis) and β-amyrin to biosynthesize oleanolate (acting as β-amyrin 28-oxidase, see oleanolate biosynthesis) [PMID 22039103]. Besides the multifunctional Medicago lupeol 28-oxidase another cytochrome P450-dependent oxidase (CYP716A15) has been identified in Vitis vinifera through coexpression analysis and shown to catalyze the same series of oxidations on C-28 of the lupeol core structure to form betulinate [PMID 22039103]. Such multifunctional cytochrome P450's functionalizing substrate backbones with a series of oxidative steps have also been reported in the formation of another triterpenoid, i.e. glycyrrhetinate (see glycyrrhetinate biosynthesis) where β-amyrin 11-oxidase (CYP88D6) and 11-oxo-β-amyrin 30-oxidase (CYP72A154) have been shown to carry out a sequential two (on C-11) and three-step substrate oxidation (on C-30), respectively [PMID 18779566] [PMID 22128119].
